Cell wall biosynthesis in Fenollaria timonensis GD5
Subsystem of AGORA2 Fenollaria timonensis GD5, a genome-scale metabolic model of Fenollaria timonensis GD5, version 2.01. It holds 34 reactions and 16 genes.

- N-Acetyl-D-glucosamine(anhydrous)N-Acetylmuramyl-tripeptide + H2O => L-alanine-D-glutamate-meso-2,6-diaminoheptanedioate + N-Acetyl-D-glucosamine(anhydrous)N-Acetylmuramic acid in the cytosol. N-Acetyl-D-glucosamine(anhydrous)N-Acetylmuramyl-tripeptide amidase, encoded by BN3004_RS05300.
- N-Acetyl-D-glucosamine(anhydrous)N-Acetylmuramyl-tetrapeptide + H2O => L-alanine-D-glutamate-meso-2,6-diaminoheptanedioate-D-alanine + N-Acetyl-D-glucosamine(anhydrous)N-Acetylmuramic acid in the cytosol. N-Acetyl-D-glucosamine(anhydrous)N-Acetylmuramyl-tetrapeptide amidase, encoded by BN3004_RS05300.
- 1,6-anhydrous-N-Acetylmuramyl-tripeptide + H2O => L-alanine-D-glutamate-meso-2,6-diaminoheptanedioate + 1,6-anhydrous-N-Acetylmuramate in the cytosol. anhydrous-N-Acetylmuramyl-tripeptide amidase, encoded by BN3004_RS05300.
- 1,6-anhydrous-N-Acetylmuramyl-tetrapeptide + H2O => L-alanine-D-glutamate-meso-2,6-diaminoheptanedioate-D-alanine + 1,6-anhydrous-N-Acetylmuramate in the cytosol. anhydrous-N-Acetylmuramyl-tetrapeptide amidase, encoded by BN3004_RS05300.
- Acetyl-CoA + D-Glucosamine 1-phosphate => N-Acetyl-D-glucosamine 1-phosphate + CoA + H+ in the cytosol. glucosamine-1-phosphate N-acetyltransferase (EC 2.3.1.157), encoded by BN3004_RS05920 and BN3004_RS05920.
- H2O + two disacharide linked murein units, pentapeptide crosslinked tetrapeptide (A2pm->D-ala) (middle of chain) <=> D-alanine + two disacharide linked murein units, tetrapeptide corsslinked tetrapeptide (A2pm->D-ala) (middle of chain) in the cytosol. murein D,D-carboxypeptidase (murein5px4p) (periplasm), encoded by BN3004_RS04315.
- H2O + two linked disacharide pentapeptide and tetrapeptide murein units (uncrosslinked, middle of chain) <=> D-alanine + two linked disacharide tetrapeptide murein units (uncrosslinked, middle of chain) in the cytosol. murein D,D-carboxypeptidase (murein5p4p) (periplasm), encoded by BN3004_RS04315.
- H2O + two disacharide linked murein units, tetrapeptide corsslinked tetrapeptide (A2pm->D-ala) (middle of chain) <=> two linked disacharide tetrapeptide murein units (uncrosslinked, middle of chain) in the cytosol. murein D,D-endopeptidase (murein4px4p) (periplasm), encoded by BN3004_RS04315.
- H2O + three disacharide linked murein units (tetrapeptide crosslinked tetrapeptide (A2pm->D-ala) & tetrapeptide corsslinked tetrapepti... <Preview truncated at 128 characters> <=> three disacharide linked murein units (tetrapeptide crosslinked tetrapeptide (A2pm->D-ala), one uncrosslinked tetrapaptide) (mid... <Preview truncated at 128 characters> in the cytosol. murein D,D-endopeptidase (murein4px4px4p) (periplasm), encoded by BN3004_RS04315.
- 2 O16 antigen undecaprenyl diphosphate <=> H+ + (O16 antigen)x2 undecaprenyl diphosphate + Undecaprenyl diphosphate in the cytosol. O16 antigen polymerase (periplasm), encoded by BN3004_RS06100.
- (O16 antigen)x2 undecaprenyl diphosphate + O16 antigen undecaprenyl diphosphate <=> H+ + (O16 antigen)x3 undecaprenyl diphosphate + Undecaprenyl diphosphate in the cytosol. O16 antigen polymerase (periplasm), encoded by BN3004_RS06100.
- H2O + Undecaprenyl diphosphate => H+ + phosphate + Undecaprenyl phosphate in the cytosol. undecaprenyl-diphosphatase (EC 3.6.1.27), encoded by BN3004_RS05610.
- UDP-N-acetyl-alpha-D-glucosamine(2-) + Undecaprenyl phosphate => UMP + Undecaprenyl diphospho N-acetyl-glucosamine in the cytosol. UDP-N-acetylglucosamine:undecaprenylphosphate N-acetylglucosamine -1-phosphate transferase (EC 2.7.8.33), encoded by BN3004_RS00500.
- UDP-N-acetylmuramoyl-L-alanyl-gamma-D-glutamyl-L-lysyl-D-alanyl-D-alanine + Undecaprenyl phosphate => Undecaprenyl-diphospho-N-acetylmuramoyl-L-alanyl-gamma-D-glutamyl-L-lysyl-D-alanyl-D-alanine + UMP in the cytosol. phospho-N-acetylmuramoyl-pentapeptide-transferase (gamma-glutamate) (EC 2.7.8.13), encoded by BN3004_RS05120.
- Undecaprenyl-diphospho-N-acetylmuramoyl-L-alanyl-gamma-D-glutamyl-L-lysyl-D-alanyl-D-alanine + UDP-N-acetyl-alpha-D-glucosamine(2-) => H+ + Undecaprenyl-diphospho-N-acetylmuramoyl-(N-acetylglucosamine)-L-alanyl-gamma-D-glutamyl-L-lysyl-D-alanyl-D-alanine + UDP in the cytosol. UDP-N-acetylglucosamine-N-acetylmuramyl-(pentapeptide)pyrophosphoryl-undecaprenol N-acetylglucosamine transferase (EC 2.4.1.227), encoded by BN3004_RS05135.
- Undecaprenyl phosphate + UDP-N-acetylmuramoyl-L-alanyl-D-glutamyl-meso-2,6-diaminopimeloyl-D-alanyl-D-alanine => Undecaprenyl-diphospho-N-acetylmuramoyl-L-alanyl-D-glutamyl-meso-2,6-diaminopimeloyl-D-alanyl-D-alanine + UMP in the cytosol. phospho-N-acetylmuramoyl-pentapeptide-transferase (meso-2,6-diaminopimelate) (EC 2.7.8.13), encoded by BN3004_RS05120.
- UDP-N-acetyl-alpha-D-glucosamine(2-) + Undecaprenyl-diphospho-N-acetylmuramoyl-L-alanyl-D-glutamyl-meso-2,6-diaminopimeloyl-D-alanyl-D-alanine => H+ + Undecaprenyl-diphospho-N-acetylmuramoyl-(N-acetylglucosamine)-L-ala-D-glu-meso-2,6-diaminopimeloyl-D-ala-D-ala + UDP in the cytosol. UDP-N-acetylglucosamine-N-acetylmuramyl-(pentapeptide)pyrophosphoryl-undecaprenol N-acetylglucosamine transferase (EC 2.4.1.227), encoded by BN3004_RS05135.
- Peptidoglycan polymer (n-1 subunits) + H+ + Undecaprenyl-diphospho-N-acetylmuramoyl-(N-acetylglucosamine)-L-ala-D-glu-meso-2,6-diaminopimeloyl-D-ala-D-ala => Peptidoglycan polymer (n subunits) + CO2 + Undecaprenyl diphosphate in the cytosol. Peptidoglycan subunit synthesis, encoded by BN3004_RS05450.
- D-Glucosamine 1-phosphate <=> D-Glucosamine 6-phosphate in the cytosol. phosphoglucosamine mutase (EC 5.4.2.10), encoded by BN3004_RS08010.
- dTDP-4-dehydro-6-deoxy-alpha-D-glucose(2-) => dTDP-4-dehydro-6-deoxy-L-mannose(2-) in the cytosol. DTDP-4-Dehydrorhamnose 3, 5-Epimerase (EC 5.1.3.13), no gene assigned.
- Myristoyllipoteichoic acid (n=24), linked, unsubstituted + 24 UDP-N-acetyl-alpha-D-glucosamine(2-) <=> 24 H+ + Myristoyllipoteichoic acid (n=24), linked, N-acetyl-D-glucosamine + 24 UDP in the cytosol. myristoyl-lipoteichoic acid synthesis (n=24), linked, N-acetylglucosamine substituted (EC 2.7.8.-), encoded by BN3004_RS00500.
- Palmitoyllipoteichoic acid (n=24), linked, unsubstituted + 24 UDP-N-acetyl-alpha-D-glucosamine(2-) <=> 24 H+ + Palmitoyllipoteichoic acid (n=24), linked, N-acetyl-D-glucosamine + 24 UDP in the cytosol. palmitoyl-lipoteichoic acid synthesis (n=24), linked, N-acetylglucosamine substituted (EC 2.7.8.-), encoded by BN3004_RS00500.
- Stearoyllipoteichoic acid (n=24), linked, unsubstituted + 24 UDP-N-acetyl-alpha-D-glucosamine(2-) <=> 24 H+ + Stearoyllipoteichoic acid (n=24), linked, N-acetyl-D-glucosamine + 24 UDP in the cytosol. stearoyl-lipoteichoic acid synthesis (n=24), linked, N-acetylglucosamine substituted (EC 2.7.8.-), encoded by BN3004_RS00500.
- Anteisopentadecanoyllipoteichoic acid (n=24), linked, unsubstituted + 24 UDP-N-acetyl-alpha-D-glucosamine(2-) <=> Anteisopentadecanoyllipoteichoic acid (n=24), linked, N-acetyl-D-glucosamine + 24 H+ + 24 UDP in the cytosol. anteisopentadecanoyl-lipoteichoic acid synthesis (n=24), linked, N-acetylglucosamine substituted (EC 2.7.8.-), encoded by BN3004_RS00500.
- Isotetradecanoyllipoteichoic acid (n=24), linked, unsubstituted + 24 UDP-N-acetyl-alpha-D-glucosamine(2-) <=> 24 H+ + Isotetradecanoyllipoteichoic acid (n=24), linked, N-acetyl-D-glucosamine + 24 UDP in the cytosol. isotetradecanoyl-lipoteichoic acid synthesis (n=24), linked, N-acetylglucosamine substituted (EC 2.7.8.-), encoded by BN3004_RS00500.
- Isopentadecanoyllipoteichoic acid (n=24), linked, unsubstituted + 24 UDP-N-acetyl-alpha-D-glucosamine(2-) <=> 24 H+ + Isopentadecanoyllipoteichoic acid (n=24), linked, N-acetyl-D-glucosamine + 24 UDP in the cytosol. isopentadecanoyl-lipoteichoic acid synthesis (n=24), linked, N-acetylglucosamine substituted (EC 2.7.8.-), encoded by BN3004_RS00500.
- Isohexadecanoyllipoteichoic acid (n=24), linked, unsubstituted + 24 UDP-N-acetyl-alpha-D-glucosamine(2-) <=> 24 H+ + Isohexadecanoyllipoteichoic acid (n=24), linked, N-acetyl-D-glucosamine + 24 UDP in the cytosol. isohexadecanoyl-lipoteichoic acid synthesis (n=24), linked, N-acetylglucosamine substituted (EC 2.7.8.-), encoded by BN3004_RS00500.
- D-Alanyl-D-alanine + ATP + UDP-N-acetylmuramoyl-L-alanyl-gamma-D-glutamyl-L-lysine <=> ADP + H+ + phosphate + UDP-N-acetylmuramoyl-L-alanyl-gamma-D-glutamyl-L-lysyl-D-alanyl-D-alanine in the cytosol. UDP-N-acetylmuramoyl-L-alanyl-D-glutamyl-L-lysine:alanyl-D-alanine, encoded by BN3004_RS05230.
- H+ + NADPH + UDP-N-acetyl-3-O-(1-carboxyvinyl)-D-glucosamine => NADP+ + UDP-N-acetylmuramate in the cytosol. UDP-N-acetylenolpyruvoylglucosamine reductase (EC 1.1.1.158), encoded by BN3004_RS04485.
- L-alanine + ATP + UDP-N-acetylmuramate => ADP + H+ + phosphate + UDP-N-acetylmuramoyl-L-alanine in the cytosol. UDP-N-acetylmuramoyl-L-alanine synthetase (EC 6.3.2.8), encoded by BN3004_RS02975.
- ATP + D-Glutamate + UDP-N-acetylmuramoyl-L-alanine => ADP + H+ + phosphate + UDP-N-acetylmuramoyl-L-alanyl-D-glutamate in the cytosol. UDP-N-acetylmuramoyl-L-alanyl-D-glutamate synthetase (EC 6.3.2.9), encoded by BN3004_RS05125.
- meso-2,6-Diaminoheptanedioate + ATP + UDP-N-acetylmuramoyl-L-alanyl-D-glutamate => ADP + H+ + phosphate + UDP-N-acetylmuramoyl-L-alanyl-D-gamma-glutamyl-meso-2,6-diaminopimelate in the cytosol. UDP-N-acetylmuramoyl-L-alanyl-D-glutamyl-meso-2,6-diaminopimelate synthetase (EC 6.3.2.13), encoded by BN3004_RS04320.
- D-Alanyl-D-alanine + ATP + UDP-N-acetylmuramoyl-L-alanyl-D-gamma-glutamyl-meso-2,6-diaminopimelate => ADP + H+ + phosphate + UDP-N-acetylmuramoyl-L-alanyl-D-glutamyl-meso-2,6-diaminopimeloyl-D-alanyl-D-alanine in the cytosol. UDP-N-acetylmuramoyl-L-alanyl-D-glutamyl-meso-2,6-diaminopimeloyl-D-alanyl-D-alanine synthetase (EC 6.3.2.15), encoded by BN3004_RS05230.
- H2O + UDP-N-acetylmuramoyl-L-alanyl-D-gamma-glutamyl-meso-2,6-diaminopimelate-D-alanine => D-alanine + UDP-N-acetylmuramoyl-L-alanyl-D-gamma-glutamyl-meso-2,6-diaminopimelate in the cytosol. UDP-N-acetylmuramoyl-L-alanyl-D-gamma-glutamyl-meso-2,6-diaminopimelate-D-alanine L,D-carboxypeptidase, encoded by BN3004_RS02820.